Pyrimidine degradation in Nanohaloarchaea archaeon SG9

Genome GCA_001761425.1 (Euryarchaeota); 2 of 7 orthologous groups present.

- NfnB, Malonic semialdehyde reductase (COG0778; EC 1.1.1.298): AQV86_02575 (AOV94787.1, 201 aa), AQV86_05045 (AOV95255.1, 213 aa)
- YdfG, 3-hydroxy acid dehydrogenase (COG4221; 1.1.1.298;EC 1.1.1.381): AQV86_03035 (AOV94876.1, 248 aa)
Not found in this genome: SsuD (COG2141), PncA (COG1335), RidA (COG0251), RutF (COG1853), UraA (COG2233)
